Type IV secretion system in Coraliomargarita akajimensis DSM 45221

Genome GCF_000025905.1 (Verrucomicrobiota); 1 of 18 orthologous groups present.

- TraF, Type IV secretion/DNA transfer system protease TraF (COG4959): CAKA_RS03360 (WP_013042439.1, 410 aa)
Not found in this genome: VirB1 (COG6031), VirB2 (COG3838), VirB3 (COG3702), VirB4 (COG3451), VirB5 (COG6032), VirB6 (COG3704), VirB7 (COG6033), VirB8 (COG3736), VirB9 (COG3504), VirB10 (COG2948), VirB11 (COG0630), VirD2 (COG3843), VirD4 (COG3505), VirJ (COG3946), TrbD (COG5268), TrbF (COG3701), TrbL (COG3846)
